phenylpropanoid biosynthesis, initial reactions

Organism: Eutrema salsugineum
Source: EsalsugineumCyc enzyme list, placed on PMN pathways by enzyme name (computationally predicted pathway/genome database)

Identifier: PWY1F-467
Pathway class: Cinnamate Biosynthesis
Part of: superpathway of scopolin and esculin biosynthesis
Linked pathways: 4-coumarate -> free phenylpropanoid acid biosynthesis -> phenylpropanoid biosynthesis -> flavonoid biosynthesis
Evidence in the reference record: experimental
References: PMID 15276452, 9449848, 9235908

Summary (from the reference record of this pathway):
The enzyme catalyzing the reaction from phenylalanin to trans-cinnamate, i.e. phenylalanine ammonia-lyase (PAL) has been characterized in Arabidopsis thaliana [PMID 15276452]. The next step is catalyzed by a cytochrome P450 dependent monooxygenase, i.e. cinnamate-4-hydroxylase that has been found together with its corresponding reductase in Arabidopsis. Its molecular function has been confirmed as recombinant proteins in yeast [PMID 9449848] [PMID 9235908]. Coumarate is a branching compound that gives rise to a variety of secondary compounds such as flavonoids, stilbenes and lignin.

Reaction steps:
1. L-phenylalanine => trans-cinnamate + ammonium (EC 4.3.1.25, 4.3.1.24; PHENYLALANINE-AMMONIA-LYASE-RXN)
   enzyme: phenylalanine ammonia-lyase, encoded by THHALV10020168M.G, THHALV10006288M.G, THHALV10016314M.G, THHALV10010153M.G
2. H+ + trans-cinnamate + dioxygen + NADPH => H2O + NADP+ + 4-coumarate (EC 1.14.13.11; TRANS-CINNAMATE-4-MONOOXYGENASE-RXN)
   enzyme: cinnamate 4-hydroxylase, encoded by THHALV10016544M.G, THHALV10016545M.G

Genes (6): THHALV10020168M.G, THHALV10006288M.G, THHALV10016314M.G, THHALV10010153M.G, THHALV10016544M.G, THHALV10016545M.G
